Naphthalene degradation - Actinotignum urinale
KEGG pathway auu00626
Organism: Actinotignum urinale (Prokaryotes > Bacteria > Actinomycetota > Actinotignum)
Projected from a reference pathway through KEGG orthologs, so not all of it need apply to this organism.
Only part of this genome's gene assignments is listed here.
Class: Metabolism > Xenobiotics biodegradation and metabolism

Reactions
* 1-Hydroxymethylnaphthalene => 1-Naphthaldehyde. 1-Hydroxymethylnaphthalene + NAD+ <=> 1-Naphthaldehyde + NADH + H+ (R06917, EC 1.1.1.1). Catalysed by acetaldehyde dehydrogenase / alcohol dehydrogenase: adhE (CJ184_003800).
* (2-Naphthyl)methanol => 2-Naphthaldehyde. (2-Naphthyl)methanol + NAD+ <=> 2-Naphthaldehyde + NADH + H+ (R06927, EC 1.1.1.1). Catalysed by acetaldehyde dehydrogenase / alcohol dehydrogenase: adhE.
